# Chloroalkane and chloroalkene degradation - Clostridioides difficile 630
KEGG pathway pdc00625
Organism: Clostridioides difficile 630 (Prokaryotes > Bacteria > Clostridia > Clostridioides)
The steps and any description are KEGG's general ones. This genome's genes are matched to them by orthology.
Class: Metabolism > Xenobiotics biodegradation and metabolism

Reactions
* Chloroacetaldehyde => Chloroacetic acid. Chloroacetaldehyde + NAD+ + H2O <=> Chloroacetic acid + NADH + H+ (R05286, EC 1.2.1.3). Catalysed by aldehyde dehydrogenase (NAD+): aldH (CDIF630_02439).
* Chloroacetic acid => Glycolate. Chloroacetic acid + H2O <=> Glycolate + Hydrochloric acid (R05287, EC 3.8.1.2). Catalysed by 2-haloacid dehalogenase: yjjG (CDIF630_01926).
* trans-3-Chloro-2-propene-1-ol => trans-3-Chloroallyl aldehyde. trans-3-Chloro-2-propene-1-ol + NAD+ <=> trans-3-Chloroallyl aldehyde + NADH + H+ (R05233, EC 1.1.1.1). Catalysed by acetaldehyde dehydrogenase / alcohol dehydrogenase: adhE1 (CDIF630_00462), adhE2 (CDIF630_03250).
* trans-3-Chloroallyl aldehyde => trans-3-Chloroacrylic acid. trans-3-Chloroallyl aldehyde + H2O <=> trans-3-Chloroacrylic acid + 2 H+ (R05237, EC 1.2.1.3). Catalysed by aldehyde dehydrogenase (NAD+): aldH.
* cis-3-Chloro-2-propene-1-ol => cis-3-Chloroallyl aldehyde. cis-3-Chloro-2-propene-1-ol + NAD+ <=> cis-3-Chloroallyl aldehyde + NADH + H+ (R05234, EC 1.1.1.1). Catalysed by acetaldehyde dehydrogenase / alcohol dehydrogenase: adhE1, adhE2.
* cis-3-Chloroallyl aldehyde => cis-3-Chloroacrylic acid. cis-3-Chloroallyl aldehyde + H2O <=> cis-3-Chloroacrylic acid + 2 H+ (R05238, EC 1.2.1.3). Catalysed by aldehyde dehydrogenase (NAD+): aldH.
